Methylglyoxal Metabolism in Aquimonas voraii DSM 16957
Subsystem of EMBL GEMs Aquimonas voraii DSM 16957, a genome-scale metabolic model of Aquimonas voraii DSM 16957. It holds 5 reactions and 6 genes.
The model file names no subsystems; reactions are grouped by the subsystem or pathway that their identifiers have in BiGG, VMH, KEGG or MetaCyc, so a group may be only a fragment of its pathway.

1. Lacaldehyde reductase (R-propane-1,2-diol forming) (LCARR), EC 1.1.1.77
   H+ + D-Lactaldehyde + NADH <=> (R)-Propane-1,2-diol + NAD+  (cytosol)

2. Methylglyoxal synthase (MGSA), EC 4.2.3.3
   Dihydroxyacetone phosphate => Methylglyoxal + Phosphate  (cytosol)
   Genes: WP_091238057.1 or WP_091245898.1 (can also be spontaneous)

3. Aldose reductase (methylglyoxal) (ALR2), EC 1.1.1.-
   H+ + Methylglyoxal + NADPH => Acetol + NADP+  (cytosol)
   Genes: WP_091243636.1

4. Lactoylglutathione lyase (LGTHL), EC 4.4.1.5
   Reduced glutathione + Methylglyoxal => (R)-S-Lactoylglutathione  (cytosol)
   Genes: WP_091242928.1

5. Hydroxyacylglutathione hydrolase (GLYOX), EC 3.1.2.6
   H2O + (R)-S-Lactoylglutathione => Reduced glutathione + H+ + D-Lactate  (cytosol)
   Genes: WP_091239356.1 or WP_091243717.1